UMP biosynthesis via salvage pathway in Labilibaculum manganireducens

Class: Pyrimidine metabolism. Proteins placed by automatic annotation (unreviewed entries).

Sub-pathway: UMP from uridine
Step 1 of 1: uridine/cytidine kinase (EC 2.7.1.48). Genes: BZG01_02450 (A0A2N3IFU2)
  cytidine + ATP = CMP + ADP + H(+) [RHEA:24674]
  uridine + ATP = UMP + ADP + H(+) [RHEA:16825]
